Valine, leucine and isoleucine biosynthesis - Hahella sp. KA22
KEGG pathway hahe00290
Organism: Hahella sp. KA22 (Prokaryotes > Bacteria > other Gammaproteobacteria > Hahella)
The steps and any description are KEGG's general ones. This genome's genes are matched to them by orthology.
Only part of this genome's gene assignments is listed here.
Class: Metabolism > Amino acid metabolism

Valine/isoleucine biosynthesis, pyruvate => valine / 2-oxobutanoate => isoleucine (module M00019, complete in this genome):
1. Pyruvate => (S)-2-Acetolactate. (S)-2-Acetolactate + CO2 <=> 2 Pyruvate (R00226, EC 2.2.1.6). Catalysed by acetolactate synthase I/III small subunit: ilvN (ENC22_25425); acetolactate synthase II small subunit: ilvM (ENC22_29825).
2. (S)-2-Acetolactate <=> 3-Hydroxy-3-methyl-2-oxobutanoic acid (R05071, EC 1.1.1.86). Catalysed by ketol-acid reductoisomerase: ilvC (ENC22_25420).
3. 3-Hydroxy-3-methyl-2-oxobutanoic acid <=> (R)-2,3-Dihydroxy-3-methylbutanoate. (R)-2,3-Dihydroxy-3-methylbutanoate + NADP+ <=> 3-Hydroxy-3-methyl-2-oxobutanoic acid + NADPH + H+ (R04440, EC 1.1.1.86). Catalysed by ketol-acid reductoisomerase: ilvC.
Alternative to steps 2-3: (S)-2-Acetolactate => (R)-2,3-Dihydroxy-3-methylbutanoate. (R)-2,3-Dihydroxy-3-methylbutanoate + NADP+ <=> (S)-2-Acetolactate + NADPH + H+ (R04439, EC 1.1.1.86). Catalysed by ketol-acid reductoisomerase: ilvC.
4. (R)-2,3-Dihydroxy-3-methylbutanoate => 3-Methyl-2-oxobutanoic acid. (R)-2,3-Dihydroxy-3-methylbutanoate <=> 3-Methyl-2-oxobutanoic acid + H2O (R04441, EC 4.2.1.9). Catalysed by dihydroxy-acid dehydratase: ENC22_04700.
5. 3-Methyl-2-oxobutanoic acid => L-Valine. Reaction R01214.
6. New starting compound: 2-Oxobutanoate => (S)-2-Aceto-2-hydroxybutanoate. Pyruvate + 2-Oxobutanoate <=> (S)-2-Aceto-2-hydroxybutanoate + CO2 (R08648, EC 2.2.1.6). Catalysed by acetolactate synthase I/III small subunit: ilvN; acetolactate synthase II small subunit: ilvM.
7. (S)-2-Aceto-2-hydroxybutanoate <=> (R)-3-Hydroxy-3-methyl-2-oxopentanoate (R05069, EC 1.1.1.86). Catalysed by ketol-acid reductoisomerase: ilvC.
8. (R)-3-Hydroxy-3-methyl-2-oxopentanoate <=> (R)-2,3-Dihydroxy-3-methylpentanoate. (R)-2,3-Dihydroxy-3-methylpentanoate + NADP+ <=> (R)-3-Hydroxy-3-methyl-2-oxopentanoate + NADPH + H+ (R05068, EC 1.1.1.86). Catalysed by ketol-acid reductoisomerase: ilvC.
9. (R)-2,3-Dihydroxy-3-methylpentanoate => (S)-3-Methyl-2-oxopentanoic acid. (R)-2,3-Dihydroxy-3-methylpentanoate <=> (S)-3-Methyl-2-oxopentanoic acid + H2O (R05070, EC 4.2.1.9). Catalysed by dihydroxy-acid dehydratase: ENC22_04700.
10. (S)-3-Methyl-2-oxopentanoic acid => L-Isoleucine. Reaction R02199.

Leucine biosynthesis, 2-oxoisovalerate => 2-oxoisocaproate (module M00432, complete in this genome):
1. 3-Methyl-2-oxobutanoic acid + Acetyl-CoA => alpha-Isopropylmalate. alpha-Isopropylmalate + CoA <=> Acetyl-CoA + 3-Methyl-2-oxobutanoic acid + H2O (R01213, EC 2.3.3.13). Catalysed by 2-isopropylmalate synthase: leuA (ENC22_07285).
2. alpha-Isopropylmalate <=> (2R,3S)-3-Isopropylmalate. alpha-Isopropylmalate <=> 2-Isopropylmaleate + H2O (R03968, EC 4.2.1.33). Catalysed by 3-isopropylmalate/(R)-2-methylmalate dehydratase large subunit: leuC (ENC22_11040); 3-isopropylmalate/(R)-2-methylmalate dehydratase small subunit: leuD (ENC22_11045). Then: (2R,3S)-3-Isopropylmalate <=> 2-Isopropylmaleate + H2O (R04001, EC 4.2.1.33). Catalysed by 3-isopropylmalate/(R)-2-methylmalate dehydratase large subunit: leuC; 3-isopropylmalate/(R)-2-methylmalate dehydratase small subunit: leuD.
3. (2R,3S)-3-Isopropylmalate => 4-Methyl-2-oxopentanoate. (2R,3S)-3-Isopropylmalate + NAD+ <=> (2S)-2-Isopropyl-3-oxosuccinate + NADH + H+ (R04426, EC 1.1.1.85). Catalysed by 3-isopropylmalate dehydrogenase: leuB (ENC22_11050). Then: 4-Methyl-2-oxopentanoate + CO2 <=> (2S)-2-Isopropyl-3-oxosuccinate (R01652). Non-enzymatic.

Isoleucine biosynthesis, pyruvate => 2-oxobutanoate (module M00535, partly present):
1. Pyruvate => (R)-2-Methylmalate. Reaction R07399.
2. (R)-2-Methylmalate => 2-Methylmaleate. (R)-2-Methylmalate <=> 2-Methylmaleate + H2O (R03896, EC 4.2.1.35). Catalysed by 3-isopropylmalate/(R)-2-methylmalate dehydratase large subunit: leuC; 3-isopropylmalate/(R)-2-methylmalate dehydratase small subunit: leuD.
3. 2-Methylmaleate => D-erythro-3-Methylmalate. 2-Methylmaleate + H2O <=> D-erythro-3-Methylmalate (R03898, EC 4.2.1.35). Catalysed by 3-isopropylmalate/(R)-2-methylmalate dehydratase large subunit: leuC; 3-isopropylmalate/(R)-2-methylmalate dehydratase small subunit: leuD.
4. D-erythro-3-Methylmalate => 2-Oxobutanoate. 2-Oxobutanoate + CO2 + NADH + H+ <=> D-erythro-3-Methylmalate + NAD+ (R00994, EC 1.1.1.85). Catalysed by 3-isopropylmalate dehydrogenase: leuB.

Further reactions:
L-Threonine => 2-Oxobutanoate. L-Threonine <=> 2-Oxobutanoate + Ammonia (R00996, EC 4.3.1.19). Catalysed by threonine dehydratase: ENC22_20005, ilvA (ENC22_25330); L-serine/L-threonine ammonia-lyase: ENC22_16310.
3-Methyl-2-oxobutanoic acid <=> L-Valine. L-Valine + Pyruvate <=> 3-Methyl-2-oxobutanoic acid + L-Alanine (R01215, EC 2.6.1.66). Catalysed by alanine-synthesizing transaminase: ENC22_10455.

Modules complete in this genome:
Valine/isoleucine biosynthesis, pyruvate => valine / 2-oxobutanoate => isoleucine (M00019)
Isoleucine biosynthesis, threonine => 2-oxobutanoate => isoleucine (M00570)
Leucine biosynthesis, 2-oxoisovalerate => 2-oxoisocaproate (M00432)
